Organism: Aspergillus mulundensis. Proteins placed by automatic annotation (unreviewed entries).

Member: D-xylose reductase (NADH) (EC 1.1.1.430); D-xylose reductase [NAD(P)H] (EC 1.1.1.307); D-xylose reductase (NADPH) (EC 1.1.1.431). Genes: DSM5745_08151 (A0A3D8R9K4)
  xylitol + NAD(+) = D-xylose + NADH + H(+) [RHEA:27441]
  xylitol + NADP(+) = D-xylose + NADPH + H(+) [RHEA:27445]

Pathway: D-xylose degradation (carbohydrate metabolism) in Aspergillus mulundensis.
